superpathway of L-asparagine biosynthesis

Organism: Physcomitrella patens
Source: MossCyc enzyme list, placed on PMN pathways by enzyme name (computationally predicted pathway/genome database)
The source copy stores no step order; order and directions below are inferred from shared metabolites.

Identifier: PWY0-1325
Pathway class: L-asparagine Biosynthesis
Sub-pathways: L-asparagine biosynthesis II; L-asparagine biosynthesis I
Evidence in the reference record: computational

Summary (from the reference record of this pathway):
L-asparagine is synthesized in Escherichia coli from L-aspartate by either of two reactions, utilizing either L-glutamine or ammonia as the amino group donor. Both reactions are ATP driven and yield AMP and pyrophosphate.

The first reaction is catalyzed only by asparagine synthetase B, while the second reaction is catalyzed by both asparagine synthetase A and asparagine synthetase B,

Null mutations in both encoding genes, asnA and asnB, result in asparagine auxotrophy, as does a null mutation only in asnB under conditions of ammonia-limited growth. A null mutation only in asnA has no observable phenotype.

The only known role of asparagine in the metabolism of Escherichia coli is as a constituent of protein.

Review: Reitzer, L. (2004) "Biosynthesis of Glutamate, Aspartate, Asparagine, L-Alanine, and D-Alanine." EcoSal 3.6.1.3 [ECOSAL].

Steps:
[L-asparagine biosynthesis II]
1. ATP + L-aspartate + ammonium => diphosphate + AMP + L-asparagine + H+ (EC 6.3.1.1; ASNSYNA-RXN)
   enzyme: asparagine synthetase, encoded by Pp3c13_5080, Pp3c5_13310, Pp3c20_17620, Pp3c24_13160, Pp3c16_1480
[L-asparagine biosynthesis I]
2. ATP + L-aspartate + L-glutamine + H2O => AMP + diphosphate + L-asparagine + L-glutamate + H+ (EC 6.3.5.4; ASNSYNB-RXN)
   enzyme: L-aspartate:L-glutamine amido-ligase (AMP-forming), encoded by Pp3c13_5080, Pp3c5_13310, Pp3c20_17620, Pp3c24_13160, Pp3c16_1480

Genes (5): Pp3c13_5080, Pp3c5_13310, Pp3c20_17620, Pp3c24_13160, Pp3c16_1480
